A KEGG organism pathway
Organism: Abyssalbus ytuae (Prokaryotes > Bacteria > Bacteroidota > Abyssalbus)
The steps and any description are KEGG's general ones. This genome's genes are matched to them by orthology.

## Reaction sequence 1 (genes listed for only part of it)
(1) L-Aspartate => 4-Phospho-L-aspartate. ATP + L-Aspartate <=> ADP + 4-Phospho-L-aspartate (R00480, EC 2.7.2.4). Catalysed by aspartate kinase: MQE35_10530; bifunctional aspartokinase / homoserine dehydrogenase 1: thrA (MQE35_16045).
(2) 4-Phospho-L-aspartate => L-Aspartate 4-semialdehyde. L-Aspartate 4-semialdehyde + Orthophosphate + NADP+ <=> 4-Phospho-L-aspartate + NADPH + H+ (R02291, EC 1.2.1.11). Catalysed by aspartate-semialdehyde dehydrogenase: MQE35_08265.
(3) L-Aspartate 4-semialdehyde <=> L-Homoserine. L-Homoserine + NAD+ <=> L-Aspartate 4-semialdehyde + NADH + H+ (R01773, EC 1.1.1.3). Catalysed by bifunctional aspartokinase / homoserine dehydrogenase 1: thrA. Alternatively: L-Homoserine + NADP+ <=> L-Aspartate 4-semialdehyde + NADPH + H+ (R01775, EC 1.1.1.3). Catalysed by bifunctional aspartokinase / homoserine dehydrogenase 1: thrA.
(4) L-Homoserine <=> O-Succinyl-L-homoserine. Reaction R01777. No gene is listed for this step.
(5) O-Succinyl-L-homoserine => L-Cystathionine. Reaction R03260. No gene is listed for this step.
(6) From the product of step 3: L-Homoserine => O-Phospho-L-homoserine. ATP + L-Homoserine <=> ADP + O-Phospho-L-homoserine (R01771, EC 2.7.1.39). Catalysed by homoserine kinase: MQE35_16050.
(7) O-Phospho-L-homoserine => L-Cystathionine. Reaction R13363. No gene is listed for this step.
(8) L-Cystathionine => L-Homocysteine. Reaction R01286. No gene is listed for this step.
(9) L-Homocysteine => L-Methionine. 5-Methyltetrahydrofolate + L-Homocysteine <=> Tetrahydrofolate + L-Methionine (R00946, EC 2.1.1.13). Catalysed by 5-methyltetrahydrofolate--homocysteine methyltransferase: metH (MQE35_06010). Alternatively: 5-Methyltetrahydropteroyltri-L-glutamate + L-Homocysteine <=> Tetrahydropteroyltri-L-glutamate + L-Methionine (R04405, EC 2.1.1.14). Catalysed by 5-methyltetrahydropteroyltriglutamate--homocysteine methyltransferase: metE (MQE35_08075).

## Reaction sequence 2 (genes listed for only part of it)
(1) L-Methionine => S-Adenosyl-L-methionine. Orthophosphate + Diphosphate + S-Adenosyl-L-methionine <=> ATP + L-Methionine + H2O (R00177, EC 2.5.1.6). Catalysed by S-adenosylmethionine synthetase: metK (MQE35_06040).
(2) S-Adenosyl-L-methionine => S-Adenosyl-L-homocysteine. Reaction R04858. No gene is listed for this step.
(3) S-Adenosyl-L-homocysteine => L-Homocysteine. S-Adenosyl-L-homocysteine + H2O <=> Adenosine + L-Homocysteine (R00192, EC 3.13.2.1). Catalysed by adenosylhomocysteinase: ahcY (MQE35_10895).
(4) L-Serine + L-Homocysteine => L-Cystathionine. L-Serine + L-Homocysteine <=> L-Cystathionine + H2O (R01290, EC 4.2.1.22). Catalysed by cystathionine beta-synthase: MQE35_16675.

## Further reactions
  L-Serine <=> O-Acetyl-L-serine. L-Serine + Acetyl-CoA <=> O-Acetyl-L-serine + CoA (R00586, EC 2.3.1.30). Catalysed by serine O-acetyltransferase: MQE35_18040.
  2-Oxobutanoate <=> (S)-2-Aminobutanoate. (S)-2-Aminobutanoate + 2-Oxoglutarate <=> 2-Oxobutanoate + L-Glutamate (R10991, EC 2.6.1.42). Catalysed by branched-chain amino acid aminotransferase: MQE35_00745, MQE35_03300.
  O-Succinyl-L-homoserine => L-Homocysteine. O-Succinyl-L-homoserine + Hydrogen sulfide <=> L-Homocysteine + Succinate (R01288, EC 2.5.1.-). Catalysed by O-succinylhomoserine sulfhydrylase: MQE35_06030.
  3-Sulfino-L-alanine => 3-Sulfinylpyruvate. 3-Sulfino-L-alanine + 2-Oxoglutarate <=> 3-Sulfinylpyruvate + L-Glutamate (R02619, EC 2.6.1.1). Catalysed by aspartate aminotransferase: MQE35_03585, MQE35_14790.
  Mercaptopyruvate => Pyruvate. Mercaptopyruvate + Thioredoxin <=> Hydrogen sulfide + Pyruvate + Thioredoxin disulfide (R03105, EC 2.8.1.2). Catalysed by thiosulfate/3-mercaptopyruvate sulfurtransferase: MQE35_07820.
  L-Cysteine <=> Mercaptopyruvate. L-Cysteine + 2-Oxoglutarate <=> Mercaptopyruvate + Glutamate (R00896, EC 2.6.1.1). Catalysed by aspartate aminotransferase: MQE35_03585, MQE35_14790.
  L-Cysteate <=> 3-Sulfopyruvate. L-Cysteate + 2-Oxoglutarate <=> 3-Sulfopyruvate + L-Glutamate (R02433, EC 2.6.1.1). Catalysed by aspartate aminotransferase: MQE35_03585, MQE35_14790.
  O-Phospho-L-serine <=> 3-Phosphonooxypyruvate. O-Phospho-L-serine + 2-Oxoglutarate <=> 3-Phosphonooxypyruvate + L-Glutamate (R04173, EC 2.6.1.52). Catalysed by phosphoserine aminotransferase: serC (MQE35_16865).
  3-Phosphonooxypyruvate <=> 3-Phospho-D-glycerate. 3-Phospho-D-glycerate + NAD+ <=> 3-Phosphonooxypyruvate + NADH + H+ (R01513, EC 1.1.1.95). Catalysed by D-3-phosphoglycerate dehydrogenase / 2-oxoglutarate reductase: MQE35_10610, MQE35_16860.
  O-Acetyl-L-serine => S-Sulfo-L-cysteine. O-Acetyl-L-serine + Thiosulfate <=> S-Sulfo-L-cysteine + Acetate (R03132, EC 2.5.1.144). Catalysed by S-sulfo-L-cysteine synthase (O-acetyl-L-serine-dependent): cysM (MQE35_18045).
  L-Methionine S-oxide => L-Methionine. L-Methionine + Thioredoxin disulfide + H2O <=> L-Methionine S-oxide + Thioredoxin (R02025, EC 1.8.4.14). Catalysed by L-methionine (R)-S-oxide reductase: MQE35_05300.
  (2R)-3-Sulfolactate <=> 3-Sulfopyruvate. (2R)-3-Sulfolactate + NAD+ <=> 3-Sulfopyruvate + NADH + H+ (R07136, EC 1.1.1.37). Catalysed by malate dehydrogenase: mdh (MQE35_12395).

This pathway is Cysteine and methionine metabolism - Abyssalbus ytuae.
KEGG pathway fbm00270
Class: Metabolism > Amino acid metabolism

Cysteine and methionine are sulfur-containing amino acids. Cysteine is synthesized from serine through different pathways in different organism groups. In bacteria and plants, cysteine is converted from serine (via acetylserine) by transfer of hydrogen sulfide. In animals, methionine-derived homocysteine is used as sulfur source and its condensation product with serine (cystathionine) is converted to cysteine. Cysteine is metabolized to pyruvate in multiple routes. Methionine is an essential amino acid, which animals cannot synthesize. In bacteria and plants, methionine is synthesized from aspartate. S-Adenosylmethionine (SAM), synthesized from methionine and ATP, is a methyl group donor in many important transfer reactions including DNA methylation for regulation of gene expression. SAM may also be used to regenerate methionine in the methionine salvage pathway.
